One subsystem of EMBL GEMs Sporosarcina ureae P17a, a genome-scale metabolic model of Sporosarcina ureae P17a: 3 reactions and 3 genes.
The model file names no subsystems; reactions are grouped by the subsystem or pathway that their identifiers have in BiGG, VMH, KEGG or MetaCyc, so a group may be only a fragment of its pathway.

- DAMP + DATP <=> 2 DADP in the cytosol. Adenylate kinase (d form), encoded by WP_083034247.1.
- ATP + DIDP => ADP + DITP in the cytosol. Nucleoside-diphosphate kinase (ATP dIDP) (EC 2.7.4.6), encoded by WP_029053042.1.
- ATP + H+ + Sulfate => Adenosine 5'-phosphosulfate + Diphosphate in the cytosol. Sulfate adenylyltransferase (EC 2.7.7.4), encoded by WP_083033655.1.

Genes: WP_083034247.1, WP_029053042.1, WP_083033655.1

Subsystem: Nucleotides